EMBL GEMs Spirosoma montaniterrae DY10: genome-scale metabolic model of Spirosoma montaniterrae DY10
Built automatically with CarveMe from the RefSeq genome (Machado et al. 2018, PMID 30192979).

The model has 1668 reactions, 1212 metabolites and 739 genes. Metabolites by compartment: cytosol 851, periplasm 194, extracellular space 167.
The model file names no subsystems; reactions are grouped by the subsystem or pathway that their identifiers have in BiGG, VMH, KEGG or MetaCyc, so a group may be only a fragment of its pathway.

Subsystems (reactions, genes):
- Exchange and demand reactions: 170, 0
- Glycerophospholipid metabolism: 121, 18
- Cell Envelope Biosynthesis: 119, 46
- Transport, Inner Membrane: 115, 42
- Cofactor and Prosthetic Group Biosynthesis: 115, 100
- Alternate Carbon Metabolism: 105, 91
- Nucleotide Salvage Pathway: 89, 55
- Transport, Outer Membrane Porin: 79, 3
- Transport: 56, 38
- Lipopolysaccharide Biosynthesis / Recycling: 50, 29
- Membrane Lipid Metabolism: 46, 17
- Transport, extracellular: 35, 23
- Arginine and proline metabolism: 29, 26
- Inorganic Ion Transport and Metabolism: 29, 12
- Murein Recycling: 27, 16
- Purine and Pyrimidine Biosynthesis: 23, 22
- Glycolysis / Gluconeogenesis: 19, 24
- Tyrosine, Tryptophan, and Phenylalanine Metabolism: 19, 24
- Transport, Outer Membrane: 18, 3
- Reactions with no subsystem: 18, 14
- Valine, leucine, and isoleucine metabolism: 17, 13
- Methionine Metabolism: 17, 14
- Lysine metabolism: 16, 9
- Murein Biosynthesis: 13, 7
- Citric Acid Cycle: 13, 16
- Cysteine Metabolism: 12, 14
- Threonine and Lysine Metabolism: 12, 15
- Folate Metabolism: 12, 11
- Pentose phosphate pathway: 12, 15
- Amino acids and related molecules: 11, 7
- Histidine metabolism: 10, 10
- Oxidative Phosphorylation: 10, 19
- Glycine and Serine Metabolism: 9, 12
- Nitrogen metabolism: 8, 7
- Carbohydrates and related molecules: 8, 7
- Energy Metabolism: 7, 7
- Tyrosine metabolism: 6, 3
- Lipids: 6, 6
- Amino Acid Metabolism: 6, 6
- Alanine and Aspartate Metabolism: 6, 13
- 4 hydroxyphenylacetate catabolism: 5, 2
- Pyruvate metabolism: 5, 6
- Sulfur metabolism: 5, 4
- Valine, leucine and isoleucine degradation: 5, 2
- Phosphate and sulfur: 5, 1
- PHAs Metabolism: 4, 1
- Vitamins and Cofactor Biosynthesis: 4, 4
- Butanoate metabolism: 4, 5
- Lysine biosynthesis: 4, 3
- Glycine, serine and threonine metabolism: 4, 1
- Glutamate metabolism: 4, 6
- Anaplerotic Reactions: 4, 5
- Aromatic Compound degradation: 4, 2
- Riboflavin metabolism: 3, 3
- Nucleotides and nucleic acids: 3, 4
- Nucleotide Metabolism: 3, 3
- TCA cycle: 3, 6
- Other Amino Acid Metabolism: 3, 3
- Membrane bioenergetics: 3, 1
- Pyrimidine metabolism: 3, 2
- Terpenoid backbone biosynthesis: 3, 2
- Central Metabolism: 3, 8
- Glyoxylate and dicarboxylate metabolism: 3, 4
- Glycine, serine, alanine, and threonine metabolism: 3, 2
- Methylglyoxal Metabolism: 3, 4
- Starch and sucrose metabolism: 3, 5
- Mannan Metabolism: 3, 1
- NAD Metabolism: 3, 3
- Fatty Acid Degradation: 2, 4
- Propanoate metabolism: 2, 4
- Nucleotides: 2, 3
- Glycerolipid metabolism: 2, 4
- Redox Metabolism: 2, 3
- Alternate Carbon and Nitrogen source, Amines and Polyamines Metabolism: 2, 2
- Purine metabolism: 2, 2
- Folate biosynthesis: 2, 3
- Polyprenyl Metabolism: 2, 1
- Photosynthesis: 2, 1
- Glucan Metabolism: 2, 1
- Glutathione metabolism: 2, 2
- Sugar Metabolism: 2, 1
- Biomass and maintenance functions: 2, 3
- Gluconeogenesis: 2, 1
- Respiration: 2, 2
- Pentose and glucuronate interconversions: 2, 1
- Fructose and mannose metabolism: 2, 3
- Glycogen and sucrose metabolism: 2, 1
- Aromatic Compounds Degradation, B Ketoadipate pathway: 2, 1
- Xylan Metabolism: 2, 1
- Ubiquinone and other terpenoid-quinone biosynthesis: 1, 1
- IMP Biosynthesis: 1, 2
- Starch metabolism: 1, 1
- Phenylalanine, tyrosine and tryptophan biosynthesis: 1, 2
- Other function: 1, 1
- Transport, ABC system: 1, 0
- UTP/CTP de novo Synthesis: 1, 1
- Fatty acid activation: 1, 2
- Fatty Acid Metabolism: 1, 0
- Methane metabolism: 1, 2
- Glycolysis: 1, 2
- Galactose metabolism: 1, 0
- One carbon pool by folate: 1, 2
- Membrane Metabolism: 1, 0
- Putative Transporters: 1, 0
- Glyoxylate Metabolism: 1, 1
- Glycogen Metabolism: 1, 1
- Calvin cycle/Pentose phosphate pathway: 1, 1
- Citrate cycle (TCA cycle): 1, 1
- Respiratory chain: 1, 1
- Laminarine Metabolism: 1, 1
- Inositol phosphate metabolism: 1, 0
- Inositol Metabolism: 1, 1
- Nicotinate and nicotinamide metabolism: 1, 1
- Other: 1, 0
- Aromatic Acid Breakdown: 1, 1
- Vitamin B6 metabolism: 1, 2
- Pyridoxine Metabolism: 1, 1
- Secondary transporters: 1, 0
- Cofactor and Prosthetic Group Metabolism: 1, 3
- Aminosugar metabolism: 1, 1

Biomass reaction Biomass reaction: 0.000215957 10-Formyltetrahydrofolate + 0.497466 L-Alanine + 0.000215957 S-Adenosyl-L-methionine + 0.286451 L-Arginine + 0.233442 L-Asparagine + 0.233442 L-Aspartate + 52.4155 ATP + 0.00504062 Calcium + 0.00504062 Chloride + 0.000557809 Coenzyme A + 9.68419e-05 Co2+ + 0.129292 CTP + 0.000686609 Cu2+ + 0.0886878 L-Cysteine + 0.0253397 DATP + 0.0261638 DCTP + 0.0261638 DGTP + 0.0253397 DTTP + 0.000215957 Flavin adenine dinucleotide oxidized + 0.00650293 Fe2+ + 0.00756142 Fe3+ + 0.254849 L-Glutamine + 0.254849 L-Glutamate + 0.59329 Glycine + 0.208303 GTP + 47.0666 H2O + 0.0917461 L-Histidine + 0.281354 L-Isoleucine + 0.189029 Potassium + 0.436303 L-Leucine + 0.332324 L-Lysine + 0.148832 L-Methionine + 0.00840103 Magnesium + 0.000215957 5,10-Methylenetetrahydrofolate + 0.000669178 Mn2+ + 9.68419e-05 Menaquinol 8 + 0.00177318 Nicotinamide adenine dinucleotide + 0.000432883 Nicotinamide adenine dinucleotide phosphate + 0.179414 L-Phenylalanine + 0.214074 L-Proline + 0.000215957 Pyridoxal 5'-phosphate + 0.000215957 Riboflavin + 0.208977 L-Serine + 0.004201 Sulfate + 0.000215957 5,6,7,8-Tetrahydrofolate + 0.000215957 Thiamine diphosphate + 0.245675 L-Threonine + 0.0550478 L-Tryptophan + 0.133541 L-Tyrosine + 0.0968419 Undecaprenyl-diphospho-N-acetylmuramoyl-(N-acetylglucosamine)-L-ala-D-glu-meso-2,6-diaminopimeloyl-D-ala-D-ala + 0.139553 UTP + 0.409798 L-Valine + 0.000330231 Zinc => 52.2462 ADP + 52.2462 H+ + 52.242 Phosphate + 0.749462 Diphosphate